Pathway: Fatty acid degradation - Streptococcus canis
KEGG pathway scai00071
Organism: Streptococcus canis (Prokaryotes > Bacteria > Bacilli > Streptococcus)
Projected from a reference pathway through KEGG orthologs, so not all of it need apply to this organism.
Class: Metabolism > Lipid metabolism

Reactions
  3-Oxohexanoyl-CoA <=> Butanoyl-CoA + Acetyl-CoA. Acetyl-CoA + Butanoyl-CoA <=> CoA + 3-Oxohexanoyl-CoA (R01177, EC 2.3.1.9). Catalysed by acetyl-CoA C-acetyltransferase: thlA (NCTC12191_00383), atoB (NCTC12191_01112).
  Acetoacetyl-CoA <=> Acetyl-CoA. 2 Acetyl-CoA <=> CoA + Acetoacetyl-CoA (R00238, EC 2.3.1.9). Catalysed by acetyl-CoA C-acetyltransferase: thlA, atoB.
  Primary alcohol <=> Aldehyde. Primary alcohol + NAD+ <=> Aldehyde + NADH + H+ (R00623, EC 1.1.1.1). Catalysed by acetaldehyde dehydrogenase / alcohol dehydrogenase: adhE (NCTC12191_00523); alcohol dehydrogenase, propanol-preferring: adhA (NCTC12191_00522).
